AMP biosynthesis via salvage pathway in Cryptosporangium arvum DSM 44712

Class: Purine metabolism. Proteins placed by automatic annotation (unreviewed entries).

Sub-pathway: AMP from adenine
Step 1 of 1: adenine phosphoribosyltransferase (EC 2.4.2.7). Genes: apt (CryarDRAFT_2417, A0A010ZVS8)
  AMP + diphosphate = 5-phospho-alpha-D-ribose 1-diphosphate + adenine [RHEA:16609]
